Pyruvate metabolism in Aquimarina amphilecti DSM 25232
Subsystem of EMBL GEMs Aquimarina amphilecti DSM 25232, a genome-scale metabolic model of Aquimarina amphilecti DSM 25232. It holds 6 reactions and 5 genes.
The model file names no subsystems; reactions are grouped by the subsystem or pathway that their identifiers have in BiGG, VMH, KEGG or MetaCyc, so a group may be only a fragment of its pathway.

- Acetate + ATP <-> Acetyl phosphate + ADP in the cytosol. Acetate kinase (EC 2.7.2.15), encoded by WP_091412743.1.
- Acetyl-CoA + Phosphate <-> Acetyl phosphate + CoA in the cytosol. Phosphotransacetylase (EC 2.3.1.8), encoded by WP_091412745.1.
- Acetate + ATP + CoA -> Acetyl-CoA + AMP + Diphosphate in the cytosol. Acetyl-CoA synthetase (EC 6.2.1.1), encoded by WP_091412627.1.
- Reduced glutathione + D-Lactaldehyde + NAD+ <-> H+ + (R)-S-Lactoylglutathione + NADH in the cytosol. D-Lactaldehyde NAD+ oxidoreductase (glutathione-formylating), no gene assigned.
- D-Lactate + NAD+ <-> H+ + NADH + Pyruvate in the cytosol. D-lactate dehydrogenase (EC 1.1.1.28), encoded by WP_091407491.1.
- H+ + H2O + 1.5 O2 + Phosphate + Pyruvate -> Acetyl phosphate + CO2 + 2 Hydrogen peroxide in the cytosol. Pyruvate Oxidase (2), encoded by WP_091410187.1.

Genes: WP_091412743.1, WP_091412627.1, WP_091407491.1, WP_091410187.1, WP_091412745.1